L-arginine degradation via AST pathway in Neptuniibacter caesariensis

Class: Amino-acid degradation. Proteins placed by automatic annotation (unreviewed entries).

Sub-pathway: L-glutamate and succinate from L-arginine
Step 2 of 5: N-succinylarginine dihydrolase (EC 3.5.3.23). Genes: astB (MED92_06681, A0A7U8GTY5)
  N(2)-succinyl-L-arginine + 2 H2O + 2 H(+) = N(2)-succinyl-L-ornithine + 2 NH4(+) + CO2 [RHEA:19533]
Step 4 of 5: succinylglutamate-semialdehyde dehydrogenase (EC 1.2.1.71). Genes: astD (MED92_06686, A0A7U8C743)
  N-succinyl-L-glutamate 5-semialdehyde + NAD(+) + H2O = N-succinyl-L-glutamate + NADH + 2 H(+) [RHEA:10812]
